Fructose and mannose metabolism - Rickettsia felis
KEGG pathway rfe00051
Organism: Rickettsia felis (Prokaryotes > Bacteria > Alphaproteobacteria > Rickettsia)
Derived from the reference map by orthology, which does not show that the pathway is active here.
Class: Metabolism > Carbohydrate metabolism

GDP-Man biosynthesis, Man => GDP-Man (module M01015, partly present):
1) D-Mannose => D-Mannose 6-phosphate. Reaction R01326. No gene is listed for this step.
2) D-Mannose 6-phosphate <=> D-Mannose 1-phosphate (R01818, EC 5.4.2.8). Catalysed by phosphomannomutase: exoC (RF_0716).
3) D-Mannose 1-phosphate => GDP-mannose. GTP + D-Mannose 1-phosphate <=> Diphosphate + GDP-mannose (R00885, EC 2.7.7.13). Catalysed by mannose-1-phosphate guanylyltransferase: manC (RF_0241).

Further reactions:
- D-Allose 6-phosphate <=> D-Allulose 6-phosphate (R09030, EC 5.3.1.6). Catalysed by ribose 5-phosphate isomerase B: lacA (RF_0486).
